Pyridoxal 5'-phosphate salvage in Escherichia coli O139:H28 str. E24377A

Class: Cofactor metabolism. Proteins placed by automatic annotation (unreviewed entries).

Sub-pathway: pyridoxal 5'-phosphate from pyridoxal
Step 1 of 1: pyridoxal kinase (EC 2.7.1.35). Genes: pdxY (EcE24377A_1846, A7ZM98)
  pyridoxal + ATP = pyridoxal 5'-phosphate + ADP + H(+) [RHEA:10224]
